Two-component system - Flavivirga eckloniae
KEGG pathway fek02020
Organism: Flavivirga eckloniae (Prokaryotes > Bacteria > Bacteroidota > Flavivirga)
Projected from a reference pathway through KEGG orthologs, so not all of it need apply to this organism.
Class: Environmental Information Processing > Signal transduction

Two-component signal transduction systems enable bacteria to sense, respond, and adapt to changes in their environment or in their intracellular state. Each two-component system consists of a sensor protein-histidine kinase (HK) and a response regulator (RR). In the prototypical two-component pathway, the sensor HK phosphorylates its own conserved His residue in response to a signal(s) in the environment. Subsequently, the phosphoryl group of HK is transferred onto a specific Asp residue on the RR. The activated RR can then effect changes in cellular physiology, often by regulating gene expression. Two-component pathways thus often enable cells to sense and respond to stimuli by inducing changes in transcription.

Interactions and regulation (reference wiring, genes placed by orthology)
* Key: -> activation, -| inhibition, => induced expression, =| repressed expression, --- binding, -+- dissociation, ..> indirect effect, -/- lost interaction, ... state change.
* Orthophosphate is linked to C1H87_14880 [phoR]/C1H87_03460 [phoR] (relation type not given)
* C1H87_14880 [phoR]/C1H87_03460 [phoR] -> C1H87_14875 [phoB1] (phosphorylation)
* C1H87_20775 [nreC] => C1H87_20775 [nreC]

Genes
* C1H87_14880: two-component sensor histidine kinase [K07636; EC 2.7.13.3]
* C1H87_03460: two-component sensor histidine kinase [K07636; EC 2.7.13.3]
* C1H87_14875: DNA-binding response regulator [K07658]
* C1H87_20990: heme A synthase [K02259; EC 1.17.99.9]
* C1H87_14215: response regulator [K07668]
* C1H87_03590: chromosomal replication initiator protein DnaA [K02313]
* C1H87_00360: AMP-dependent synthetase [K03367; EC 6.1.1.13]
* C1H87_05720: peptidase M15 [K08641; EC 3.4.13.22]
* C1H87_14600: two-component sensor histidine kinase [K13532; EC 2.7.13.3]
* C1H87_08685: DNA-binding response regulator [K07688]
* C1H87_02690: histidine kinase [K07777; EC 2.7.13.3]
* C1H87_20780: hypothetical protein [K07777; EC 2.7.13.3]
* C1H87_20775: DNA-binding response regulator [K07696]
* C1H87_05470: transcriptional regulator [K04751]
* C1H87_10475: transcriptional regulator [K04751]
* C1H87_20535: glutamine synthetase [K01915; EC 6.3.1.2]
* C1H87_20540: glutamine synthetase type III [K01915; EC 6.3.1.2]
* C1H87_22260: sigma-54-dependent Fis family transcriptional regulator [K07713]
* C1H87_07050: sigma-54-dependent Fis family transcriptional regulator [K07713]
* C1H87_14615: short-chain fatty acid transporter [K02106]
* C1H87_21605: acetyl-CoA C-acyltransferase [K00626; EC 2.3.1.9]
* rpoN (C1H87_09700): RNA polymerase sigma-54 factor [K03092]
* C1H87_04995: Crp/Fnr family transcriptional regulator [K10914]
* C1H87_19340: cytochrome C oxidase Cbb3 [K15862; EC 7.1.1.9]
* C1H87_19335: CcoQ/FixQ family Cbb3-type cytochrome c oxidase assembly chaperone [K00407]
* C1H87_19330: cytochrome C oxidase subunit III [K00406]
* C1H87_13465: cytochrome ubiquinol oxidase subunit I [K00425; EC 7.1.1.7]
* cydB (C1H87_13470): cytochrome d ubiquinol oxidase subunit II [K00426; EC 7.1.1.7]
* C1H87_09245: TolC family protein [K12340]
* C1H87_07105: TolC family protein [K12340]
* C1H87_05435: sugar transporter [K01991]
* C1H87_00485: sugar transporter [K01991]
* C1H87_03595: protein-tyrosine-phosphatase [K25307; EC 3.1.3.48]
* C1H87_00490: tyrosine protein kinase [K16692; EC 2.7.10.3]
* C1H87_05430: sugar transporter [K16692; EC 2.7.10.3]
* C1H87_12015: UDP-N-acetylglucosamine 2-epimerase (non-hydrolyzing) [K01791; EC 5.1.3.14]
* C1H87_12010: UDP-N-acetyl-D-mannosamine dehydrogenase [K02472; EC 1.1.1.336]
* C1H87_01040: hypothetical protein [K01179; EC 3.2.1.4]
* C1H87_21710: glycosyl hydrolase family 5 [K01179; EC 3.2.1.4]
* C1H87_22060: RNA polymerase sigma-70 factor [K23514]
* C1H87_15195: RNA polymerase sigma-70 factor [K23514]
* C1H87_08435: RNA polymerase sigma-70 factor [K23514]
* C1H87_18540: hypothetical protein [K23514]
* C1H87_15135: RNA polymerase sigma-70 factor [K23514]
* C1H87_09585: RNA polymerase sigma-70 factor [K23514]
* C1H87_10570: RNA polymerase sigma-70 factor [K23514]
* C1H87_10530: hypothetical protein [K23514]
* C1H87_19010: RNA polymerase sigma-70 factor [K23514]
* C1H87_19095: RNA polymerase sigma-70 factor [K23514]
* C1H87_18610: hypothetical protein [K23514]
* C1H87_16240: RNA polymerase sigma-70 factor [K23514]
* C1H87_22055: RNA polymerase sigma-70 factor [K23514]
* C1H87_01255: RNA polymerase sigma-70 factor [K23514]
* C1H87_07815: hypothetical protein [K07165]
* C1H87_08430: anti-sigma factor [K07165]
* C1H87_17455: anti-sigma factor [K07165]
* C1H87_22050: anti-sigma factor [K07165]
* C1H87_22065: iron dicitrate transport regulator FecR [K07165]
* C1H87_04060: hypothetical protein [K07165]
* C1H87_04070: hypothetical protein [K07165]
* C1H87_22110: hypothetical protein [K07165]
* C1H87_09000: iron dicitrate transport regulator FecR [K07165]
* C1H87_18095: anti-sigma factor [K07165]
* C1H87_04660: anti-sigma factor [K07165]
* C1H87_09500: anti-sigma factor [K07165]
* C1H87_18545: anti-sigma factor [K07165]
* C1H87_18615: hypothetical protein [K07165]
* C1H87_09580: iron dicitrate transport regulator FecR [K07165]
* C1H87_18955: hypothetical protein [K07165]
* C1H87_19000: hypothetical protein [K07165]
* C1H87_19015: anti-sigma factor [K07165]
* C1H87_19100: iron dicitrate transport regulator FecR [K07165]
* C1H87_01260: hypothetical protein [K07165]
* C1H87_01445: hypothetical protein [K07165]
* C1H87_10525: anti-sigma factor [K07165]
* C1H87_10565: anti-sigma factor [K07165]
* C1H87_15130: anti-sigma factor [K07165]
* C1H87_15200: hypothetical protein [K07165]
* C1H87_19765: anti-sigma factor [K07165]
* C1H87_20490: hypothetical protein [K07165]
* C1H87_16245: anti-sigma factor [K07165]
* C1H87_12095: anti-sigma factor [K07165]
* C1H87_22725: hypothetical protein [K20974; EC 2.7.13.3]
* C1H87_14405: hypothetical protein [K20974; EC 2.7.13.3]
